Gut microbiome atlas model msp_1985: Taurine and hypotaurine metabolism
Organism: unclassified Ruminococcus (metagenomic species pangenome msp_1985)
3 reactions.
The model file names no subsystems; reactions are grouped by the subsystem or pathway that their identifiers have in BiGG, VMH, KEGG or MetaCyc, so a group may be only a fragment of its pathway.

reaction | equation | compartment | EC | gene rule | PMID
rxn00173: Acetyl-CoA:orthophosphate acetyltransferase | Phosphate + Acetyl-CoA + H+ ⇌ CoA + Acetylphosphate | cytosol | 2.3.1.8 | - | -
rxn00225: ATP:acetate phosphotransferase | ADP + Acetylphosphate → ATP + Acetate + H+ | cytosol | 2.7.2.1, 2.7.2.15 | - | -
rxn01758 | H2O + NAD + 3-Sulfinoalanine → NADH + H+ + L-Cysteate | cytosol | - | - | -